A KEGG organism pathway
Organism: Lactobacillus acidophilus La-14 (Prokaryotes > Bacteria > Bacilli > Lactobacillus)
The steps and any description are KEGG's general ones. This genome's genes are matched to them by orthology.

## Reaction sequence 1
Step 1: Acetyl-CoA <=> Acetyl phosphate. Acetyl-CoA + Orthophosphate <=> CoA + Acetyl phosphate (R00230, EC 2.3.1.8). Catalysed by phosphate acetyltransferase: LA14_0732.
Step 2: Acetyl phosphate <=> Acetate. ATP + Acetate <=> ADP + Acetyl phosphate (R00315, EC 2.7.2.1). Catalysed by acetate kinase: LA14_0491, LA14_0763, LA14_1487, LA14_1864.

## Further reactions
* Phosphoenolpyruvate => Oxaloacetate. Orthophosphate + Oxaloacetate <=> H2O + Phosphoenolpyruvate + CO2 (R00345, EC 4.1.1.31). Catalysed by phosphoenolpyruvate carboxylase: LA14_1104.
* Phosphoenolpyruvate => Pyruvate. ATP + Pyruvate <=> ADP + Phosphoenolpyruvate (R00200, EC 2.7.1.40). Catalysed by pyruvate kinase: LA14_0974.
* Pyruvate => Acetyl phosphate. Pyruvate + Orthophosphate + Oxygen <=> Acetyl phosphate + Hydrogen peroxide + CO2 (R00207, EC 1.2.3.3). Catalysed by pyruvate oxidase: LA14_1962.
* Acetyl phosphate => Acetate. Acetyl phosphate + H2O <=> Acetate + Orthophosphate (R00317, EC 3.6.1.7). Catalysed by acylphosphatase: LA14_1516.
* Acetyl-CoA => Acetoacetyl-CoA. 2 Acetyl-CoA <=> CoA + Acetoacetyl-CoA (R00238, EC 2.3.1.9). Catalysed by acetyl-CoA C-acetyltransferase: LA14_0655.
* (R)-Lactate <=> Pyruvate. (R)-Lactate + NAD+ <=> Pyruvate + NADH + H+ (R00704, EC 1.1.1.28). Catalysed by D-lactate dehydrogenase: LA14_0055.
* Oxaloacetate <=> Phosphoenolpyruvate. ATP + Oxaloacetate <=> ADP + Phosphoenolpyruvate + CO2 (R00341, EC 4.1.1.49). Catalysed by phosphoenolpyruvate carboxykinase (ATP): LA14_0494.
* Phosphoenolpyruvate => Pyruvate. Nucleoside triphosphate + Pyruvate <=> NDP + Phosphoenolpyruvate (R02320, EC 2.7.1.40). Catalysed by pyruvate kinase: LA14_0974.
* (S)-Malate <=> Fumarate. (S)-Malate <=> Fumarate + H2O (R01082, EC 4.2.1.2). Catalysed by fumarate hydratase, class II: LA14_0928.
* (S)-Malate => (S)-Lactate. (S)-Malate <=> (S)-Lactate + CO2 (R11074, EC 4.1.1.101). Catalysed by malolactic enzyme: LA14_1089.
* (S)-Lactate <=> Pyruvate. (S)-Lactate + NAD+ <=> Pyruvate + NADH + H+ (R00703, EC 1.1.1.27). Catalysed by L-lactate dehydrogenase: LA14_0264, LA14_0931, LA14_1510.
* Acetaldehyde <=> Acetyl-CoA. Acetaldehyde + CoA + NAD+ <=> Acetyl-CoA + NADH + H+ (R00228, EC 1.2.1.10). Catalysed by acetaldehyde dehydrogenase / alcohol dehydrogenase: Alcohol dehydrogenase (LA14_0489).
* Ethanol <=> Acetaldehyde. Ethanol + NAD+ <=> Acetaldehyde + NADH + H+ (R00754, EC 1.1.1.1). Catalysed by acetaldehyde dehydrogenase / alcohol dehydrogenase: Alcohol dehydrogenase.

## Compounds on the reference map, across all species
Pyruvate; Acetyl-CoA; Acetate; Oxaloacetate; Succinate; Formate; Thiamin diphosphate; Phosphoenolpyruvate; Malonyl-CoA; Acetaldehyde; Fumarate; (S)-Malate; (S)-Lactate; Acetyl phosphate; (R)-Lactate; Acetoacetyl-CoA; (S)-Lactaldehyde; Ethanol; Methylglyoxal; (R)-Lactaldehyde; (R)-2-Hydroxybutane-1,2,4-tricarboxylate; (R)-2-Ethylmalate; alpha-Isopropylmalate; Acetylenedicarboxylate; (R)-S-Lactoylglutathione; 2-Hydroxyethylenedicarboxylate; 2-(alpha-Hydroxyethyl)thiamine diphosphate; Acetyl adenylate; 2-Propylmalate; Enzyme N6-(lipoyl)lysine; Enzyme N6-(dihydrolipoyl)lysine; [Dihydrolipoyllysine-residue acetyltransferase] S-acetyldihydrolipoyllysine

Name of this pathway: Pyruvate metabolism - Lactobacillus acidophilus La-14
KEGG pathway lad00620
Class: Metabolism > Carbohydrate metabolism

## Modules complete in this genome
* Phosphate acetyltransferase-acetate kinase pathway, acetyl-CoA => acetate (M00579)

## Related pathways
* Glycolysis / Gluconeogenesis; Citrate cycle (TCA cycle); Fatty acid biosynthesis; Alanine, aspartate and glutamate metabolism; Glycine, serine and threonine metabolism; Valine, leucine and isoleucine biosynthesis; Lysine biosynthesis; Glyoxylate and dicarboxylate metabolism; Propanoate metabolism; Butanoate metabolism; Nicotinate and nicotinamide metabolism
